Glutamate metabolism in Rhizobium miluonense HAMBI 2971
Subsystem of EMBL GEMs Rhizobium miluonense HAMBI 2971, a genome-scale metabolic model of Rhizobium miluonense HAMBI 2971. It holds 4 reactions and 10 genes.
The model file names no subsystems; reactions are grouped by the subsystem or pathway that their identifiers have in BiGG, VMH, KEGG or MetaCyc, so a group may be only a fragment of its pathway.

1. Glutamine synthetase, EC 6.3.1.2
   ATP + L-Glutamate + Ammonium => ADP + L-Glutamine + H+ + Phosphate  (cytosol)
   Genes: WP_092842969.1 or WP_092846002.1 or WP_092855235.1 or WP_092855661.1

2. Glutaminase, EC 6.3.5.5
   L-Glutamine + H2O => L-Glutamate + Ammonium  (cytosol)
   Genes: WP_092853986.1

3. Glutamate dehydrogenase  NAD, EC 1.4.1.4
   L-Glutamate + H2O + NAD+ => 2-Oxoglutarate + H+ + NADH + Ammonium  (cytosol)
   Genes: WP_092846446.1

4. Glutamate synthase (NADPH), EC 1.4.1.13
   2-Oxoglutarate + L-Glutamine + H+ + NADPH => 2 L-Glutamate + NADP+  (cytosol)
   Genes: (WP_004125619.1 and WP_092853508.1) or (WP_092850820.1 and WP_092850822.1)

Genes: WP_092842969.1, WP_092846002.1, WP_092855235.1, WP_092855661.1, WP_092846446.1, WP_092853986.1, WP_004125619.1, WP_092853508.1, WP_092850820.1, WP_092850822.1